Organism: Homo sapiens
Evidence: text mining, prediction, high-throughput screens or automatic expansion of pathway diagrams; not curated as such by hand

Text-mined or predicted regulation:
ESR1 (Estrogen receptor) regulates transcription of [this gene product] [HTRIdb, PAZAR, DoRothEA confidence D; PMID 18414489]
FOXA1 (Hepatocyte nuclear factor 3-alpha) regulates transcription of [this gene product] [PAZAR, DoRothEA confidence D; PMID 21572391]
Transcription factors without a cited paper, each regulates transcription of [this gene product]: CEBPA, CTCF, EGR1, ETS1, GATA3, HNF4A, SOX2, TFAP2C [PAZAR, DoRothEA confidence D]; ELF1, MYC [ENCODE-proximal]; FOS [HOCOMOCO, PAZAR, DoRothEA confidence C]; STAT1 [ENCODE-proximal, PAZAR, DoRothEA confidence D]; STAT2 [ReMap, DoRothEA confidence D]

Target: NOL10
Identifier: Q9BSC4
Protein name: Nucleolar protein 10